# Glycosphingolipid biosynthesis - globo and isoglobo series - Anopheles nili
KEGG pathway anil00603
Organism: Anopheles nili (Eukaryotes > Animals > Insects > Diptera)
The steps and any description are KEGG's general ones. This genome's genes are matched to them by orthology.
Only part of this genome's gene assignments is listed here.
Class: Metabolism > Glycan biosynthesis and metabolism

Reactions
  Lactosylceramide => Globotriaosylceramide. UDP-D-galactose + Lactosylceramide <=> UDP + Globotriaosylceramide (R05960, EC 2.4.1.228). Catalysed by lactosylceramide 4-alpha-galactosyltransferase: 128725181.
  Globoside => IV4-alpha-Gal-Gb4Cer. UDP-D-galactose + Globoside <=> UDP + IV4-alpha-Gal-Gb4Cer (R11376, EC 2.4.1.228). Catalysed by lactosylceramide 4-alpha-galactosyltransferase: 128725181.
  NORint => NOR2 antigen. UDP-D-galactose + NORint <=> UDP + NOR2 antigen (R11377, EC 2.4.1.228). Catalysed by lactosylceramide 4-alpha-galactosyltransferase: 128725181.
